2529381.3 (emmamglass/ProbioticsAndWomensHealth): Chlorocyclohexane and chlorobenzene degradation
Organism: Enterobacter wuhouensis
14 reactions and 9 genes.
The model file names no subsystems; reactions are grouped by the subsystem or pathway that their identifiers have in BiGG, VMH, KEGG or MetaCyc, so a group may be only a fragment of its pathway.
Gene identifiers with a prefix, such as eas:Entas_2468, appear to be sequence matches in KEGG and can belong to other species.

reaction | equation | compartment | EC | gene rule | PMID
rxn02969_c: rxn02969 | 4-Chlorocatechol + O2 -> 3-Chloro-cis,cis-muconate + 2 H+ | cytosol | 1.13.11.1 | eas:Entas_2468 | -
rxn03691_c: rxn03691 | H+ + 3-Chloro-cis,cis-muconate <-> Protoanemonin + CO2 + Cl- | cytosol | 5.5.1.1 | eas:Entas_2470 or met:M446_1329 | -
rxn20041_c: LINB2-RXN | 2,4,5-Trichloro-2,5-cyclohexadiene-1-ol + H2O <-> 2,5-Dichloro-2,5-cyclohexadiene-1,4-diol + H+ + Cl- | cytosol | 3.8.1.5 | sap:Sulac_0449 | -
rxn20040_c: 1,3,4,6-Tetrachloro-1,4-cyclohexadiene chlorohydrolase | 1,3,4,6-Tetrachloro-1,4-cyclohexadiene + H2O <-> H+ + Cl- + 2,4,5-Trichloro-2,5-cyclohexadiene-1-ol | cytosol | 3.8.1.5 | sap:Sulac_0449 | -
rxn07484_c: beta-hexachlorocyclohexane halidohydrolase | beta-BHC + H2O <-> beta-2,3,4,5,6-Pentachlorocyclohexanol + H+ + Cl- | cytosol | 3.8.1.5 | sap:Sulac_0449 | -
rxn07485_c: beta-2,3,4,5,6-Pentachlorocyclohexanol halidohydrolase | H2O + beta-2,3,4,5,6-Pentachlorocyclohexanol <-> beta-2,3,5,6-Tetrachloro-1,4-cyclohexanediol + H+ + Cl- | cytosol | 3.8.1.5 | sap:Sulac_0449 | -
rxn03599_c: Chloroacetic acid halidohydrolase | Chloroacetic acid + H2O <-> H+ + Cl- + Glycolate | cytosol | 3.8.1.2, 3.8.1.3 | are:AL755_13505 | -
rxn03800_c: Protoanemonin lactonohydrolase | Protoanemonin + H2O <-> cis-Acetylacrylate + H+ | cytosol | 3.1.1.45 | eclx:LI66_01025 or mln:A9174_18635 or lgl:AO203_08880 | -
rxn15996_c: tetrachlorocatechol:oxygen 1,2-oxidoreductase | Tetrachloro-1,2-benzenediol + O2 -> Tetrachloro-cis,cis-muconate + H+ | cytosol | 1.13.11.1 | eas:Entas_2468 | -
rxn38509_c: 4-carboxymethylenebut-2-en-4-olide lactonohydrolase | trans-4-Carboxymethylenebut-2-en-4-olide + H2O <-> Maleylacetate + H+ | cytosol | 3.1.1.45 | eclx:LI66_01025 or mln:A9174_18635 or lgl:AO203_08880 | -
rxn38059_c: 4-Carboxymethylenebut-2-en-4-olide lactonohydrolase | 4-Carboxymethylenebut-2-en-4-olide + H2O <-> H+ + Maleylacetate | cytosol | 3.1.1.45 | eclx:LI66_01025 or mln:A9174_18635 or lgl:AO203_08880 | -
rxn04650_c: 4-carboxymethylenebut-2-en-4-olide lactonohydrolase | 2,5-Dichloro-carboxymethylenebut-2-en-4-olide + H2O -> 2,5-Dichloro-4-oxohex-2-enedioate + H+ | cytosol | 3.1.1.45 | eclx:LI66_01025 or mln:A9174_18635 or lgl:AO203_08880 | -
rxn15998_c: 2,3,5-trichlorodienelactone lactonohydrolase | 2,3,5-Trichlorodienelactone + H2O -> 2,3,5-Trichloromaleylacetate + H+ | cytosol | 3.1.1.45 | eclx:LI66_01025 or mln:A9174_18635 or lgl:AO203_08880 | -
rxn03706_c: rxn03706 | O2 + 4-Chlorocatechol -> 5-Chloro-2-hydroxymuconic semialdehyde + H+ | cytosol | 1.13.11.2 | bcoh:BC6307_00285 | -